Organism: Persephonella hydrogeniphila. Proteins placed by automatic annotation (unreviewed entries).

Member: glycerol-3-phosphate dehydrogenase [NAD(P)(+)] (EC 1.1.1.94); glycerol-3-phosphate dehydrogenase (NAD(+)) (EC 1.1.1.8). Genes: gpsA (SAMN06265182_0517, A0A285N4U3)
  sn-glycerol 3-phosphate + NAD(+) = dihydroxyacetone phosphate + NADH + H(+) [RHEA:11092]
  sn-glycerol 3-phosphate + NADP(+) = dihydroxyacetone phosphate + NADPH + H(+) [RHEA:11096]

Pathway: glycerophospholipid metabolism (membrane lipid metabolism) in Persephonella hydrogeniphila.
